Clusters of the STRING functional association network
Organism: Corynebacterium glutamicum
Each line gives the genes, then the name.

Cgl0271 (Hypothetical protein); cgtR1 (PUTATIVE TWO COMPONENT RESPONSE REGULATOR); cgtS1 (PROBABLE TWO-COMPONENT SENSOR HISTIDINE KINASE); Cgl0275 (Secreted protein); Cgl0274 (POSSIBLE MEMBRANE PROTEIN); cgtS4 (Probable two component sensor kinase); cgtR4 (Putative two component response regulator); Cgl0446 (Putative secreted protein); Cgl1233 (Putative secreted protein); Cgl1234 (Uncharacterized protein related to capsule biosynthesis enzymes); Cgl1235 (TRANSCRIPTIONAL REGULATOR, CRO/CI FAMILY); Cgl1236 (Acetyltransferase, GNAT family); cg1754 (Putative membrane protein); nanH (SECRETED SIALIDASE); tnp3b(ISCg3b) (Transposase); Cgl1558 (Putative membrane protein); Cgl1820 (Putative transcriptional regulator); Cgl2394 (ATP-dependent transcriptional regulator, LuxR family); Cgl2445 (Bacterial regulatory proteins, TetR family); cgtS3 (Probable two component sensor kinase); cgtR3 (Putative two component response regulator); Cgl2608 (Bacterial regulatory proteins, MerR family); Cgl2609 (PUTATIVE AMINO ACID PROCESSING ENZYME); poxB (PYRUVATE DEHYDROGENASE); cgtS5 (Probable two component sensor kinase); cgtS6 (Probable two component sensor kinase); cgtR6 (Putative two component response regulator); Cgl2894 (Bacterial regulatory proteins, GntR family) -> Mixed, incl. Phosphorelay signal transduction system, and Helix-turn-helix XRE-family like proteins
cgtS4 (Probable two component sensor kinase); cgtR4 (Putative two component response regulator); Cgl0446 (Putative secreted protein); Cgl1233 (Putative secreted protein); Cgl1234 (Uncharacterized protein related to capsule biosynthesis enzymes); Cgl1235 (TRANSCRIPTIONAL REGULATOR, CRO/CI FAMILY); Cgl1236 (Acetyltransferase, GNAT family); Cgl1820 (Putative transcriptional regulator); Cgl2394 (ATP-dependent transcriptional regulator, LuxR family); Cgl2445 (Bacterial regulatory proteins, TetR family); cgtS3 (Probable two component sensor kinase); cgtR3 (Putative two component response regulator); Cgl2608 (Bacterial regulatory proteins, MerR family); Cgl2609 (PUTATIVE AMINO ACID PROCESSING ENZYME); poxB (PYRUVATE DEHYDROGENASE); cgtS5 (Probable two component sensor kinase); cgtS6 (Probable two component sensor kinase); cgtR6 (Putative two component response regulator); Cgl2894 (Bacterial regulatory proteins, GntR family) -> Mixed, incl. Phosphorelay signal transduction system, and Helix-turn-helix XRE-family like proteins
cgtS4 (Probable two component sensor kinase); cgtR4 (Putative two component response regulator); Cgl0446 (Putative secreted protein); Cgl1233 (Putative secreted protein); Cgl1234 (Uncharacterized protein related to capsule biosynthesis enzymes); Cgl1235 (TRANSCRIPTIONAL REGULATOR, CRO/CI FAMILY); Cgl1236 (Acetyltransferase, GNAT family); Cgl1820 (Putative transcriptional regulator); Cgl2394 (ATP-dependent transcriptional regulator, LuxR family); Cgl2445 (Bacterial regulatory proteins, TetR family); cgtS6 (Probable two component sensor kinase); cgtR6 (Putative two component response regulator); Cgl2894 (Bacterial regulatory proteins, GntR family) -> Mixed, incl. Signal transduction response regulator, C-terminal effector, and Peptidyl-histidine modification
Cgl1820 (Putative transcriptional regulator); Cgl2394 (ATP-dependent transcriptional regulator, LuxR family); Cgl2445 (Bacterial regulatory proteins, TetR family); cgtS6 (Probable two component sensor kinase); cgtR6 (Putative two component response regulator) -> Helix_turn_helix, Lux Regulon, and Histidine kinase
cgtS3 (Probable two component sensor kinase); cgtR3 (Putative two component response regulator); Cgl2608 (Bacterial regulatory proteins, MerR family); Cgl2609 (PUTATIVE AMINO ACID PROCESSING ENZYME); poxB (PYRUVATE DEHYDROGENASE); cgtS5 (Probable two component sensor kinase) -> Mixed, incl. HAMP domain, and Acetolactate synthase complex
Cgl0271 (Hypothetical protein); cgtR1 (PUTATIVE TWO COMPONENT RESPONSE REGULATOR); cgtS1 (PROBABLE TWO-COMPONENT SENSOR HISTIDINE KINASE); Cgl0275 (Secreted protein); Cgl0274 (POSSIBLE MEMBRANE PROTEIN) -> Mixed, incl. Domain of unknown function DUF559, and SNARE associated Golgi protein
Cgl0610 (Conserved hypothetical membrane protein); cgtS7 (PUTATIVE TWO COMPONENT SENSOR KINASE); cgtR7 (Putative two component response regulator); Cgl0613 (Membrane protein); cgtR2 (Putative two component response regulator); cgtS2 (Probable two component sensor kinase); Cgl0876 (Trypsin-like serine protease); Cgl0877 (PUTATIVE MOLYBDENUM COFACTOR BIOSYNTHESIS PROTEIN); cg1000 (Conserved hypothetical protein); Cgl1171 (PUTATIVE MARR-FAMILY REGULATORY PROTEIN); Cgl1172 (Putative stress-responsive transcriptional regulator); Cgl2949 (Conserved hypothetical protein) -> Mixed, incl. PspC domain, and Transcriptional regulatory protein WalR-like
cgtR2 (Putative two component response regulator); cgtS2 (Probable two component sensor kinase); cg1000 (Conserved hypothetical protein); Cgl1172 (Putative stress-responsive transcriptional regulator); Cgl2949 (Conserved hypothetical protein) -> Mixed, incl. PspA/IM30, and PspC domain
Cgl0610 (Conserved hypothetical membrane protein); cgtS7 (PUTATIVE TWO COMPONENT SENSOR KINASE); cgtR7 (Putative two component response regulator); Cgl0613 (Membrane protein); Cgl1171 (PUTATIVE MARR-FAMILY REGULATORY PROTEIN) -> PspC domain, and Transcription regulators MarR/SlyA-like
Cgl0751 (Conserved hypothetical protein); mtrA (Response regulator); mtrB (Signal transduction histidine kinase); lpqB (Secreted lipoprotein); mscL (LARGE CONDUCTANCE MECHANOSENSITIVE CHANNEL); betP (Glycine betaine transporter); Cgl1474 (Putative secreted protein); Cgl1831 (Putative secreted protein); ectP (Ectoine/proline/glycine betaine carrier EctP); lcoP (ECTOINE BETAINE TRANSPORTER); Cgl2497 (SECRETED PEPTIDASE, M23/M37 FAMILY); Cgl2942 (Putative membrane protein); proP (PROLINE/ECTOINE CARRIER) -> Mixed, incl. BCCT transporter family, and Mechanosensitive ion channel activity
mscL (LARGE CONDUCTANCE MECHANOSENSITIVE CHANNEL); betP (Glycine betaine transporter); ectP (Ectoine/proline/glycine betaine carrier EctP); lcoP (ECTOINE BETAINE TRANSPORTER); Cgl2497 (SECRETED PEPTIDASE, M23/M37 FAMILY); proP (PROLINE/ECTOINE CARRIER) -> BCCT transporter family, and Mechanosensitive ion channel activity
Cgl0056 (Conserved hypothetical protein); Cgl0941 (Conserved hypothetical protein); Cgl0944 (Permease of the major facilitator superfamily); Cgl0945 (Putative multicopper oxidase); Cgl0946 (ABC-type multidrug transport system, ATPase component); Cgl0947 (Putative membrane protein); cgtS10 (Probable two component sensor kinase); cgtR10 (Putative two component response regulator); mntP (Putative membrane protein); Cgl2009 (Response regulator containing a CheY-like receiver domain and an HTH D); Cgl2010 (Signal transduction histidine kinase); Cgl2154 (Conserved hypothetical protein); cgtR11 (Putative two component response regulator); cgtS11 (Probable two component sensor kinase); Cgl2936 (Putative secreted protein); Cgl2938 (Putative membrane protein); Cgl2939 (Putative sortase (surface protein transpeptidase)); Cgl2946 (Putative membrane protein) -> Mixed, incl. Phosphorelay signal transduction system, and Multicopper oxidase
Cgl0941 (Conserved hypothetical protein); Cgl0944 (Permease of the major facilitator superfamily); Cgl0945 (Putative multicopper oxidase); Cgl0946 (ABC-type multidrug transport system, ATPase component); Cgl0947 (Putative membrane protein); cgtS10 (Probable two component sensor kinase); cgtR10 (Putative two component response regulator); Cgl2009 (Response regulator containing a CheY-like receiver domain and an HTH D); Cgl2010 (Signal transduction histidine kinase); Cgl2154 (Conserved hypothetical protein); cgtR11 (Putative two component response regulator); cgtS11 (Probable two component sensor kinase); Cgl2936 (Putative secreted protein) -> Mixed, incl. Histidine kinase, and Helix_turn_helix, Lux Regulon
Cgl0945 (Putative multicopper oxidase); Cgl0946 (ABC-type multidrug transport system, ATPase component); Cgl0947 (Putative membrane protein); cgtS10 (Probable two component sensor kinase); cgtR10 (Putative two component response regulator); Cgl2154 (Conserved hypothetical protein) -> Mixed, incl. Multicopper oxidase, and Adenosine deaminase activity
Cgl2009 (Response regulator containing a CheY-like receiver domain and an HTH D); Cgl2010 (Signal transduction histidine kinase); cgtR11 (Putative two component response regulator); cgtS11 (Probable two component sensor kinase); Cgl2936 (Putative secreted protein) -> Signal transduction histidine kinase, ChrS, and Host cell endosome
Cgl0056 (Conserved hypothetical protein); mntP (Putative membrane protein); Cgl2938 (Putative membrane protein); Cgl2939 (Putative sortase (surface protein transpeptidase)); Cgl2946 (Putative membrane protein) -> Mixed, incl. Metal-sensitive transcriptional repressor, and Manganese ion transport
Cgl0057 (Hypothetical protein); Cgl0058 (Conserved HYPOTHETICAL PROTEIN); Cgl0059 (Putative membrane protein); Cgl0060 (Putative secreted protein); codA (CREATININE DEAMINASE); Cgl0077 (Hypothetical protein); Cgl0078 (Secreted protein); Cgl0895 (Predicted metal-dependent hydrolase); Cgl0896 (Double-stranded beta-helix domain); Cgl0897 (Esterase/lipase); Cgl0955 (Hypothetical protein predicted by Glimmer/Critica); tnp2e(ISCg2e) (Transposase); Cgl2146 (Bacterial regulatory proteins, MerR family); Cgl2149 (Putative membrane protein); Cgl2787 (Bacterial regulatory protein, LacI family); Cgl2905 (Putative secreted protein); Cgl3047 (Conserved hypothetical protein); Cgl3048 (Conserved hypothetical protein); Cgl3049 (Conserved hypothetical protein); cg3408 (Hypothetical protein predicted by Glimmer); Cgl3080 (Conserved hypothetical protein); Cgl3081 (Copper chaperone) -> Mostly uncharacterized, incl. Cupin domain, and Armadillo-like helical
Cgl0895 (Predicted metal-dependent hydrolase); Cgl0896 (Double-stranded beta-helix domain); Cgl0897 (Esterase/lipase); Cgl0955 (Hypothetical protein predicted by Glimmer/Critica); Cgl2787 (Bacterial regulatory protein, LacI family); Cgl2905 (Putative secreted protein); Cgl3047 (Conserved hypothetical protein); Cgl3048 (Conserved hypothetical protein); Cgl3049 (Conserved hypothetical protein); cg3408 (Hypothetical protein predicted by Glimmer); Cgl3080 (Conserved hypothetical protein); Cgl3081 (Copper chaperone) -> Mixed, incl. Cupin domain, and Copper ion binding protein
Cgl0955 (Hypothetical protein predicted by Glimmer/Critica); Cgl3047 (Conserved hypothetical protein); Cgl3048 (Conserved hypothetical protein); Cgl3049 (Conserved hypothetical protein); Cgl3081 (Copper chaperone) -> Mixed, incl. Copper ion binding protein
Cgl0895 (Predicted metal-dependent hydrolase); Cgl0896 (Double-stranded beta-helix domain); Cgl0897 (Esterase/lipase); Cgl2787 (Bacterial regulatory protein, LacI family); Cgl2905 (Putative secreted protein) -> Cupin domain, and Kynurenine metabolic process
Cgl0057 (Hypothetical protein); Cgl0058 (Conserved HYPOTHETICAL PROTEIN); Cgl0059 (Putative membrane protein); Cgl0060 (Putative secreted protein); tnp2e(ISCg2e) (Transposase); Cgl2146 (Bacterial regulatory proteins, MerR family); Cgl2149 (Putative membrane protein) -> Mixed, incl. Armadillo-like helical, and CYTH-like domain superfamily
Cgl0264 (Na+/H+ antiporter subunit); Cgl0265 (PREDICTED conserved MEMBRANE PROTEIN); Cgl0266 (CONSERVED HYPOTHETICAL secreted PROTEIN); mnhD (Hydrogenlyase subunit 3/Multisubunit Na+/H+ antipoter, MnhD subunit); Cgl0268 (Na+/H+ antiporter); nuoL (NADH-QUINONE OXIDOREDUCTASE CHAIN 5); Cgl0270 (Membrane protein); Cgl1050 (Short chain dehydrogenase); Cgl1051 (Sulfate permease or related transporter (MFS superfamily)); cg1197 (ABC-type transport systems, involved in lipoprotein release, ATPase co); cg1198 (Hypothetical protein predicted by Glimmer/Critica); Cgl1054 (Hypothetical protein predicted by Glimmer/Critica); Cgl1173 (Hypothetical protein predicted by Glimmer/Critica); Cgl1174 (Bacterial regulatory proteins, crp family); Cgl1303 (Putative ATP/GTP-binding protein); Cgl1304 (Conserved hypothetical protein); Cgl1436 (NhaP-type Na+/H+ and K+/H+ antiporter); Cgl1783 (Conserved hypothetical protein); Cgl1784 (SIMILAR TO 232 PROTEIN-LACTOBACILLUS BACTERIOPHAGE g1e); Cgl2564 (Predicted acetyltransferase); Cgl2717 (Putative membrane protein); Cgl2718 (Hypothetical protein predicted by Glimmer/Critica); Cgl2719 (Hypothetical protein predicted by Glimmer/Critica); Cgl2720 (Hypothetical protein predicted by Glimmer/Critica); Cgl2721 (Hypothetical protein predicted by Glimmer/Critica); Cgl2722 (Putative membrane protein); Cgl2723 (Hypothetical protein predicted by Glimmer/Critica); Cgl2724 (Putative secreted protein); Cgl2725 (Putative membrane protein); Cgl2726 (Peptidase M20/M25/M40 family); mrpA (NADH ubiquinone oxidoreductase subunit 5 (chain L)/Multisubunit Na+/H+); mrpC (MULTISUBUNIT NA+/H+ ANTIPORTER INVOLVED IN PH REGULATION); mrpD (NADH-ubiquinone oxidoreductase/Multisubunit Na+/H+ antiporter, D subun); mrpE (Multisubunit Na+/H+ antiporter, subunit E); mrpF (Multisubunit Na+/H+ antiporter, F subunit); mrpG (Multisubunit Na+/H+ antiporter, G subunit); Cgl2831 (ABC-type cobalt transport system, ATPase component); Cgl2832 (ABC-type cobalt transport system, permease component); Cgl2833 (Putative membrane protein); Cgl2970 (Bacterial regulatory protein, Crp family); Cgl3044 (Bacterial regulatory proteins, ArsR family); Cgl3045 (PUTATIVE NADH-DEPENDENT FLAVIN OXIDOREDUCTASE); Cgl3046 (Predicted nucleoside-diphosphate-sugar epimerase) -> Mostly uncharacterized, incl. Proton-conducting membrane transporter, and Solute:cation antiporter activity
Cgl0264 (Na+/H+ antiporter subunit); Cgl0265 (PREDICTED conserved MEMBRANE PROTEIN); Cgl0266 (CONSERVED HYPOTHETICAL secreted PROTEIN); mnhD (Hydrogenlyase subunit 3/Multisubunit Na+/H+ antipoter, MnhD subunit); Cgl0268 (Na+/H+ antiporter); nuoL (NADH-QUINONE OXIDOREDUCTASE CHAIN 5); Cgl0270 (Membrane protein); Cgl1436 (NhaP-type Na+/H+ and K+/H+ antiporter); Cgl2564 (Predicted acetyltransferase); Cgl2717 (Putative membrane protein); Cgl2718 (Hypothetical protein predicted by Glimmer/Critica); Cgl2719 (Hypothetical protein predicted by Glimmer/Critica); Cgl2720 (Hypothetical protein predicted by Glimmer/Critica); Cgl2721 (Hypothetical protein predicted by Glimmer/Critica); Cgl2722 (Putative membrane protein); Cgl2723 (Hypothetical protein predicted by Glimmer/Critica); Cgl2724 (Putative secreted protein); Cgl2725 (Putative membrane protein); Cgl2726 (Peptidase M20/M25/M40 family); mrpA (NADH ubiquinone oxidoreductase subunit 5 (chain L)/Multisubunit Na+/H+); mrpC (MULTISUBUNIT NA+/H+ ANTIPORTER INVOLVED IN PH REGULATION); mrpD (NADH-ubiquinone oxidoreductase/Multisubunit Na+/H+ antiporter, D subun); mrpE (Multisubunit Na+/H+ antiporter, subunit E); mrpF (Multisubunit Na+/H+ antiporter, F subunit); mrpG (Multisubunit Na+/H+ antiporter, G subunit); Cgl2831 (ABC-type cobalt transport system, ATPase component); Cgl2832 (ABC-type cobalt transport system, permease component); Cgl2833 (Putative membrane protein); Cgl2970 (Bacterial regulatory protein, Crp family) -> Mixed, incl. Proton-conducting membrane transporter, and Solute:cation antiporter activity
Cgl0264 (Na+/H+ antiporter subunit); Cgl0265 (PREDICTED conserved MEMBRANE PROTEIN); Cgl0266 (CONSERVED HYPOTHETICAL secreted PROTEIN); mnhD (Hydrogenlyase subunit 3/Multisubunit Na+/H+ antipoter, MnhD subunit); Cgl0268 (Na+/H+ antiporter); nuoL (NADH-QUINONE OXIDOREDUCTASE CHAIN 5); Cgl0270 (Membrane protein); Cgl1436 (NhaP-type Na+/H+ and K+/H+ antiporter); Cgl2564 (Predicted acetyltransferase); mrpA (NADH ubiquinone oxidoreductase subunit 5 (chain L)/Multisubunit Na+/H+); mrpC (MULTISUBUNIT NA+/H+ ANTIPORTER INVOLVED IN PH REGULATION); mrpD (NADH-ubiquinone oxidoreductase/Multisubunit Na+/H+ antiporter, D subun); mrpE (Multisubunit Na+/H+ antiporter, subunit E); mrpF (Multisubunit Na+/H+ antiporter, F subunit); mrpG (Multisubunit Na+/H+ antiporter, G subunit); Cgl2831 (ABC-type cobalt transport system, ATPase component); Cgl2832 (ABC-type cobalt transport system, permease component); Cgl2833 (Putative membrane protein); Cgl2970 (Bacterial regulatory protein, Crp family) -> Mixed, incl. Proton-conducting membrane transporter, and Solute:cation antiporter activity
Cgl0264 (Na+/H+ antiporter subunit); Cgl0265 (PREDICTED conserved MEMBRANE PROTEIN); Cgl0266 (CONSERVED HYPOTHETICAL secreted PROTEIN); mnhD (Hydrogenlyase subunit 3/Multisubunit Na+/H+ antipoter, MnhD subunit); Cgl0268 (Na+/H+ antiporter); nuoL (NADH-QUINONE OXIDOREDUCTASE CHAIN 5); mrpA (NADH ubiquinone oxidoreductase subunit 5 (chain L)/Multisubunit Na+/H+); mrpC (MULTISUBUNIT NA+/H+ ANTIPORTER INVOLVED IN PH REGULATION); mrpD (NADH-ubiquinone oxidoreductase/Multisubunit Na+/H+ antiporter, D subun); mrpE (Multisubunit Na+/H+ antiporter, subunit E); mrpF (Multisubunit Na+/H+ antiporter, F subunit); mrpG (Multisubunit Na+/H+ antiporter, G subunit) -> Mixed, incl. Proton-conducting membrane transporter, and Na+/H+ antiporter subunit
mrpA (NADH ubiquinone oxidoreductase subunit 5 (chain L)/Multisubunit Na+/H+); mrpC (MULTISUBUNIT NA+/H+ ANTIPORTER INVOLVED IN PH REGULATION); mrpD (NADH-ubiquinone oxidoreductase/Multisubunit Na+/H+ antiporter, D subun); mrpE (Multisubunit Na+/H+ antiporter, subunit E); mrpF (Multisubunit Na+/H+ antiporter, F subunit); mrpG (Multisubunit Na+/H+ antiporter, G subunit) -> Mixed, incl. Proton-conducting membrane transporter, and Na+/H+ antiporter subunit
Cgl0264 (Na+/H+ antiporter subunit); Cgl0265 (PREDICTED conserved MEMBRANE PROTEIN); mnhD (Hydrogenlyase subunit 3/Multisubunit Na+/H+ antipoter, MnhD subunit); Cgl0268 (Na+/H+ antiporter); nuoL (NADH-QUINONE OXIDOREDUCTASE CHAIN 5) -> Proton-conducting membrane transporter, and Na+/H+ antiporter subunit
Cgl1436 (NhaP-type Na+/H+ and K+/H+ antiporter); Cgl2564 (Predicted acetyltransferase); Cgl2831 (ABC-type cobalt transport system, ATPase component); Cgl2832 (ABC-type cobalt transport system, permease component); Cgl2833 (Putative membrane protein); Cgl2970 (Bacterial regulatory protein, Crp family) -> Mixed, incl. Gcn5-related N-acetyltransferase, and Crp-type HTH domain
Cgl2717 (Putative membrane protein); Cgl2718 (Hypothetical protein predicted by Glimmer/Critica); Cgl2719 (Hypothetical protein predicted by Glimmer/Critica); Cgl2720 (Hypothetical protein predicted by Glimmer/Critica); Cgl2721 (Hypothetical protein predicted by Glimmer/Critica); Cgl2722 (Putative membrane protein); Cgl2723 (Hypothetical protein predicted by Glimmer/Critica); Cgl2724 (Putative secreted protein); Cgl2725 (Putative membrane protein); Cgl2726 (Peptidase M20/M25/M40 family) -> Mixed, incl. Double-GTPase 2, and ArgE/DapE/ACY1/CPG2/YscS, conserved site
Cgl2718 (Hypothetical protein predicted by Glimmer/Critica); Cgl2720 (Hypothetical protein predicted by Glimmer/Critica); Cgl2721 (Hypothetical protein predicted by Glimmer/Critica); Cgl2722 (Putative membrane protein); Cgl2723 (Hypothetical protein predicted by Glimmer/Critica) -> Double-GTPase 2, and Coiled coil
Cgl0243 (Uncharacterized BCR, YbaB family COG0718); recR (DNA repair protein (RecF pathway)); Cgl0782 (Conserved hypothetical protein); hflX (GTPase); ptrB (PROLYL OLIGOPEPTIDASE) -> Bacterial nucleoid, and Peptidase S9A, N-terminal domain
Cgl1050 (Short chain dehydrogenase); Cgl1051 (Sulfate permease or related transporter (MFS superfamily)); cg1197 (ABC-type transport systems, involved in lipoprotein release, ATPase co); cg1198 (Hypothetical protein predicted by Glimmer/Critica); Cgl1054 (Hypothetical protein predicted by Glimmer/Critica); Cgl1173 (Hypothetical protein predicted by Glimmer/Critica); Cgl1174 (Bacterial regulatory proteins, crp family); Cgl1303 (Putative ATP/GTP-binding protein); Cgl1304 (Conserved hypothetical protein); Cgl1783 (Conserved hypothetical protein); Cgl1784 (SIMILAR TO 232 PROTEIN-LACTOBACILLUS BACTERIOPHAGE g1e); Cgl3044 (Bacterial regulatory proteins, ArsR family); Cgl3045 (PUTATIVE NADH-DEPENDENT FLAVIN OXIDOREDUCTASE); Cgl3046 (Predicted nucleoside-diphosphate-sugar epimerase) -> Mixed, incl. NmrA-like family, and Membrane-bounded organelle
Cgl1050 (Short chain dehydrogenase); Cgl1051 (Sulfate permease or related transporter (MFS superfamily)); cg1197 (ABC-type transport systems, involved in lipoprotein release, ATPase co); cg1198 (Hypothetical protein predicted by Glimmer/Critica); Cgl1054 (Hypothetical protein predicted by Glimmer/Critica) -> Mixed, incl. NmrA-like family, and SLC26A/SulP transporter
Cgl1173 (Hypothetical protein predicted by Glimmer/Critica); Cgl1174 (Bacterial regulatory proteins, crp family); Cgl1303 (Putative ATP/GTP-binding protein); Cgl1304 (Conserved hypothetical protein); Cgl1783 (Conserved hypothetical protein); Cgl1784 (SIMILAR TO 232 PROTEIN-LACTOBACILLUS BACTERIOPHAGE g1e) -> Mixed, incl. Double-GTPase 2, and Crp-type HTH domain
porC (Putative secreted protein); porB (Anion-specific porin precursor); ppmN (Polyprenol-phosphate-mannose synthase domain 2); FxsA (Putative membrane protein); Cgl1738 (Hypothetical protein predicted by Glimmer/Critica); Cgl2084 (Putative membrane protein); cg2287 (Putative membrane protein); Cgl2086 (Putative membrane protein); lgt (PUTATIVE PROLIPOPROTEIN DIACYLGLYCEROL TRANSFERASE); lspA (LIPOPROTEIN SIGNAL PEPTIDASE); dhaS (NADP-DEPENDENT ALDEHYDE DEHYDROGENASE); Cgl2468 (Zn-dependent alcohol dehydrogenases, class III); larC (Conserved hypothetical protein); hyi (HYDROXYPYRUVATE ISOMERASE); Cgl2472 (Short-chain dehydrogenase); ornA (Oligoribonuclease (3'->5' exoribonuclease)); cg2875 (Hypothetical protein predicted by Glimmer); porA (PORIN) -> Mixed, incl. Porin PorB/PorC, and Lipoprotein metabolic process
porC (Putative secreted protein); porB (Anion-specific porin precursor); ppmN (Polyprenol-phosphate-mannose synthase domain 2); FxsA (Putative membrane protein); lgt (PUTATIVE PROLIPOPROTEIN DIACYLGLYCEROL TRANSFERASE); lspA (LIPOPROTEIN SIGNAL PEPTIDASE); cg2875 (Hypothetical protein predicted by Glimmer); porA (PORIN) -> Mixed, incl. Porin PorB/PorC, and Lipoprotein metabolic process
dhaS (NADP-DEPENDENT ALDEHYDE DEHYDROGENASE); Cgl2468 (Zn-dependent alcohol dehydrogenases, class III); larC (Conserved hypothetical protein); hyi (HYDROXYPYRUVATE ISOMERASE); Cgl2472 (Short-chain dehydrogenase); ornA (Oligoribonuclease (3'->5' exoribonuclease)) -> Mixed, incl. PurE domain, and 3-5-exoribonuclease activity
Cgl1027 (Gamma-aminobutyrate permease or related permease); Cgl1028 (Putative membrane protein); Cgl1029 (Putative secreted protein); Cgl1030 (Na+-dependent transporters of the SNF family); ychF (Predicted GTPase); cg1172 (Conserved hypothetical protein); Cgl1033 (Putative plasmid maintenance system antidote protein); arcB (PROBABLE ORNITHINE CARBAMOYLTRANSFERASE PROTEIN) -> Mixed, incl. TGS-like, and AI-2E family transporter
aspA (ASPARTATE AMMONIA-LYASE (ASPARTASE)); Cgl2142 (Conserved hypothetical protein); cg2351 (Hypothetical protein predicted by Glimmer/Critica); ansA (L-ASPARAGINASE); cg2353 (Hypothetical protein disrupted by insertion of ISCg2e); ltsA (Asparagine synthase (Glutamine-hydrolyzing) or lysozyme insensitivity ) -> Mixed, incl. Asparagine metabolic process, and Fumarase C C-terminus
Cgl0017 (Hypothetical protein predicted by Glimmer/Critica); mag (PUTATIVE 3-METHYLPURINE DNA GLYCOSYLASE); maa (MALTOSE O-ACETYLTRANSFERASE); Cgl0144 (PUTATIVE DNA REPAIR PROTEIN); tagA2 (PROBABLE DNA-3-METHYLADENINE GLYCOSYLASE I PROTEIN); Cgl0146 (PUTATIVE LYSE TYPE TRANSLOCATOR); Cgl0147 (CONSERVED HYPOTHETICAL PROTEIN); Cgl0148 (Glyoxalase/Bleomycin resistance protein/Dioxygenas); Cgl0149 (Methylated-DNA--protein-cysteine methyltransferase); Cgl0150 (Conserved hypothetical protein); cg0311 (Secreted protein); lrp (Leucine responsive regulator); brnF (Branched chain amino acid exporter, large subunit); brnE (Branched chain amino acid exporter, small subunit); Cgl0519 (Hypothetical membrane protein); Cgl0520 (Hypothetical secreted protein); Cgl0650 (PUTATIVE secreted or MEMBRANE PROTEIN); Cgl0846 (PUTATIVE ATP-DEPENDENT HELICASE); nei (ENDONUCLEASE VIII REMOVING OXIDIZED PYRIMIDINES MA); Cgl0848 (Membrane protein); Cgl1020 (Putative secreted protein); Cgl1087 (Putative membrane protein); Cgl1088 (Putative membrane protein); Cgl1089 (SIMILAR TO KETOPANTOATE REDUCTASE); Cgl1090 (Hypothetical protein predicted by Glimmer/Critica); cg1241 (Hypothetical protein predicted by Glimmer/Critica); Cgl1341 (Transposase-fragment); Cgl1342 (Secreted protein); Cgl1373 (Superfamily I DNA or RNA helicase); Cgl1533 (Secreted protease subunit, stomatin/prohibitin homolog); Cgl1534 (Membrane protein implicated in regulation of membrane protease activit); Cgl1535 (Conserved hypothetical protein); Cgl1536 (Conserved hypothetical protein); Cgl1826 (Putative secreted protein); cmt4 (Corynomycolyl transferase); Cgl2307 (Putative secreted protein); Cgl2308 (Putative secreted protein); brnQ (Branched-Chain Amino Acid Uptake Carrier); Cgl2311 (ALKANAL MONOOXYGENASE ALPHA CHAIN); Cgl2550 (Putative membrane protein); Cgl2551 (Na+/H+-dicarboxylate symporter family); Cgl2656 (LysE type translocator); Cgl2657 (Bacterial regulatory proteins, AsnC family); Cgl2836 (Membrane protease subunit, stomatin/prohibitin homolog); cg3139 (Conserved hypothetical protein); tagA1 (PROBABLE DNA-3-METHYLADENINE GLYCOSYLASE I PROTEIN); Cgl2998 (Conserved hypothetical protein); cg3326 (Hypothetical protein predicted by Glimmer); mutM2 (PROBABLE FORMAMIDOPYRIMIDINE-DNA GLYCOSYLASE PROTEIN); Cgl3001 (Conserved hypothetical protein); Cgl3043 (Conserved hypothetical protein); Cgl3067 (Membrane protease subunit, stomatin/prohibitin homologs); Cgl3076 (NADPH quinone reductase or Zn-dependent oxidoreductase); Cgl3077 (Putative membrane protein); azlD (Predicted branched-chain amino acid permease (azaleucine resistance)); azlC (Branched-chain amino acid permease (azaleucine resistance)); Cgl3084 (Putative transcriptional regulator); pcnA (POLYA POLYMERASE); Cgl1091 (Hypothetical protein); cg4005 (Putative secreted protein) -> Mostly uncharacterized, incl. Base-excision repair, and Band 7 domain
